Organism: Brassica oleracea
Source: MapMan bin assignment (PLAZA 5.0)

Component GatA (1):
BolC9t56049H

Component GatB (1):
BolC3t17622H

Component GatC (2):
BolC3t20984H, BolC7t46384H

MapMan bin: Protein biosynthesis > aminoacyl-tRNA synthetase activities > glutamyl-tRNA-dependent amidotransferase complex
Identifier: 17.2.8
Parent bin: Protein biosynthesis > aminoacyl-tRNA synthetase activities
Child terms with annotated genes: Protein biosynthesis > aminoacyl-tRNA synthetase activities > glutamyl-tRNA-dependent amidotransferase complex > component GatA (1); Protein biosynthesis > aminoacyl-tRNA synthetase activities > glutamyl-tRNA-dependent amidotransferase complex > component GatB (1); Protein biosynthesis > aminoacyl-tRNA synthetase activities > glutamyl-tRNA-dependent amidotransferase complex > component GatC (2)
